D-glycero-D-manno-heptose 7-phosphate biosynthesis in Nautilia profundicola AmH

Class: Carbohydrate biosynthesis. Proteins placed by automatic annotation (unreviewed entries).

Sub-pathway: D-glycero-alpha-D-manno-heptose 7-phosphate and D-glycero-beta-D-manno-heptose 7-phosphate from sedoheptulose 7-phosphate
Step 1 of 1: D-sedoheptulose-7-phosphate isomerase (EC 5.3.1.28). Genes: gmhA (NAMH_1708, B9L6V1)
  2 D-sedoheptulose 7-phosphate = D-glycero-alpha-D-manno-heptose 7-phosphate + D-glycero-beta-D-manno-heptose 7-phosphate [RHEA:27489]
